Starch and sucrose metabolism - Stutzerimonas degradans
KEGG pathway sdeg00500
Organism: Stutzerimonas degradans (Prokaryotes > Bacteria > other Gammaproteobacteria > Stutzerimonas)
Projected from a reference pathway through KEGG orthologs, so not all of it need apply to this organism.
Class: Metabolism > Carbohydrate metabolism

## Trehalose biosynthesis, D-glucose-1P => trehalose (module M00565, partly present)
Step 1: D-Glucose 1-phosphate => ADP-glucose. Reaction R00948. No gene is listed for this step.
Step 2: ADP-glucose => Amylose. ADP-glucose + Amylose <=> ADP + Amylose (R02421, EC 2.4.1.21). Catalysed by starch synthase: glgA (GOM96_01180).
Step 3: Amylose <=> Starch (R02110, EC 2.4.1.18). Catalysed by 1,4-alpha-glucan branching enzyme: glgB (GOM96_02000).
Step 4: Starch => Maltodextrin. Starch + n H2O <=> (n+1) Maltodextrin (R11261, EC 3.2.1.68). Catalysed by isoamylase: glgX (GOM96_01155).
Step 5: Maltodextrin <=> 1-alpha-D-[(1->4)-alpha-D-Glucosyl](n-1)-alpha-D-glucopyranoside (R01824, EC 5.4.99.15). Catalysed by (1->4)-alpha-D-glucan 1-alpha-D-glucosylmutase: GOM96_01165.
Step 6: 1-alpha-D-[(1->4)-alpha-D-Glucosyl](n-1)-alpha-D-glucopyranoside => alpha,alpha-Trehalose. 1-alpha-D-[(1->4)-alpha-D-Glucosyl](n-1)-alpha-D-glucopyranoside + H2O <=> alpha,alpha-Trehalose + Maltodextrin (R11256, EC 3.2.1.141). Catalysed by maltooligosyltrehalose trehalohydrolase: treZ (GOM96_01175).

## Glycogen degradation, glycogen => glucose-6P (module M00855, partly present)
Step 1: Starch => D-Glucose 1-phosphate. Starch + Orthophosphate <=> Amylose + D-Glucose 1-phosphate (R02111, EC 2.4.1.1). Catalysed by glycogen phosphorylase: glgP (GOM96_09045); 4-alpha-glucanotransferase: malQ (GOM96_01170).
Step 2: D-Glucose 1-phosphate <=> D-Glucose 6-phosphate (R08639, EC 5.4.2.2). Catalysed by phosphoglucomutase: GOM96_10335; phosphomannomutase / phosphoglucomutase: GOM96_12330.

## Further reactions
* D-Glucose 1-phosphate => UDP-glucose. UTP + D-Glucose 1-phosphate <=> Diphosphate + UDP-glucose (R00289, EC 2.7.7.9). Catalysed by UTP--glucose-1-phosphate uridylyltransferase: galU (GOM96_01280).
* D-Glucose => D-Glucose 6-phosphate. ATP + D-Glucose <=> ADP + D-Glucose 6-phosphate (R00299, EC 2.7.1.2). Catalysed by glucokinase: GOM96_07295, GOM96_04160.
* alpha,alpha-Trehalose => D-Glucose. alpha,alpha-Trehalose + H2O <=> 2 D-Glucose (R00010, EC 3.2.1.28). Catalysed by alpha,alpha-trehalase: treF (GOM96_08775).
* D-Glucose 6-phosphate <=> D-Fructose 6-phosphate (R00771, EC 5.3.1.9). Catalysed by glucose-6-phosphate isomerase: GOM96_06985.
* UDP-glucose + D-Glucose 6-phosphate => alpha,alpha'-Trehalose 6-phosphate. UDP-glucose + alpha-D-Glucose 6-phosphate <=> UDP + alpha,alpha'-Trehalose 6-phosphate (R02737, EC 2.4.1.15). Catalysed by trehalose 6-phosphate synthase: otsA (GOM96_06675).
* alpha,alpha'-Trehalose 6-phosphate => alpha,alpha-Trehalose. alpha,alpha'-Trehalose 6-phosphate + H2O <=> alpha,alpha-Trehalose + Orthophosphate (R02778, EC 3.1.3.12). Catalysed by trehalose 6-phosphate phosphatase: otsB (GOM96_06680).
* alpha-Maltose 1-phosphate => Amylose. alpha-Maltose 1-phosphate + Amylose(n) <=> Orthophosphate + Amylose(n+2) (R09994, EC 2.4.99.16). Catalysed by starch synthase (maltosyl-transferring): GOM96_02010.
* Cellobiose => D-Glucose. Cellobiose + H2O <=> 2 D-Glucose (R00306, EC 3.2.1.21). Catalysed by beta-glucosidase: bglX (GOM96_04290).
* Cellulose => Cellodextrin. Cellulose + H2O <=> Cellulose + Cellodextrin (R11307, EC 3.2.1.4). Catalysed by endoglucanase: GOM96_16790.
* Cellodextrin => Cellobiose + D-Glucose. Cellodextrin + (n-2) H2O <=> (n-2) D-Glucose + Cellobiose (R02887, EC 3.2.1.21). Catalysed by beta-glucosidase: bglX.
* Cellodextrin <=> Cellobiose (R11308, EC 3.2.1.4). Catalysed by endoglucanase: GOM96_16790.
* Starch <=> Dextrin + Maltose (R02112, EC 3.2.1.1). Catalysed by maltose alpha-D-glucosyltransferase / alpha-amylase: treS (GOM96_02005).
* Maltose => D-Glucose. Maltose + H2O <=> 2 D-Glucose (R00028, EC 3.2.1.20). Catalysed by alpha-glucosidase: GOM96_07205.
* Maltose <=> alpha,alpha-Trehalose (R01557, EC 5.4.99.16). Catalysed by maltose alpha-D-glucosyltransferase / alpha-amylase: treS.
* Maltose => D-Glucose + Amylose. Amylose + n D-Glucose <=> n Maltose (R05196, EC 2.4.1.25). Catalysed by 4-alpha-glucanotransferase: malQ.
* Maltodextrin => Maltose. Maltodextrin + H2O <=> Maltose (R11262, EC 3.2.1.1). Catalysed by maltose alpha-D-glucosyltransferase / alpha-amylase: treS.
* Sucrose => D-Glucose + D-Fructose. Sucrose + H2O <=> D-Fructose + D-Glucose (R00801, EC 3.2.1.20). Catalysed by alpha-glucosidase: GOM96_07205.
* beta-D-Glucoside => D-Glucose. beta-D-Glucoside + H2O <=> D-Glucose + ROH (R03527, EC 3.2.1.21). Catalysed by beta-glucosidase: bglX.
